Methylglyoxal degradation in Pulveribacter suum

Class: Secondary metabolite metabolism. Proteins placed by automatic annotation (unreviewed entries).

Sub-pathway: (R)-lactate from methylglyoxal
Step 1 of 2: lactoylglutathione lyase (EC 4.4.1.5). Genes: gloA (C7H73_09535, A0A2P1NLL2)
  (R)-S-lactoylglutathione = methylglyoxal + glutathione [RHEA:19069]
Step 2 of 2: hydroxyacylglutathione hydrolase (EC 3.1.2.6). Genes: gloB (C7H73_09800, A0A2P1NLH9)
  an S-(2-hydroxyacyl)glutathione + H2O = a 2-hydroxy carboxylate + glutathione + H(+) [RHEA:21864]
